MapMan bin: Cellular respiration > tricarboxylic acid cycle > citrate synthase
Species: Allium sativum
Database: MapMan bin assignment (PLAZA 5.0)
Identifier: 2.3.1
Parent bin: Cellular respiration > tricarboxylic acid cycle

Genes assigned to this bin (2):
- Asa5G04770
- Asa6G00850
